# Methane metabolism - Gordonia terrae
KEGG pathway gta00680
Organism: Gordonia terrae (Prokaryotes > Bacteria > Actinomycetota > Gordonia)
Genes are placed on KEGG's reference pathway by orthology. The organism may not use every step.
Class: Metabolism > Energy metabolism

Methane is metabolized principally by methanotrophs and methanogens in the global carbon cycle. Methanotrophs consume methane as the only source of carbon, while methanogens produce methane as a metabolic byproduct. Methylotrophs, which are microorganisms that can obtain energy for growth by oxidizing one-carbon compounds, such as methanol and methane, are situated between methanotrophs and methanogens. Methanogens can obtain energy for growth by converting a limited number of substrates to methane under anaerobic conditions. Three types of methanogenic pathways are known: CO2 to methane, methanol to methane, and acetate to methane. Methanogens use 2-mercaptoethanesulfonate (CoM; coenzyme M) as the terminal methyl carrier in methanogenesis and have four enzymes for CoM biosynthesis. Coenzyme B-Coenzyme M heterodisulfide reductase (Hdr), requiring for the final reaction steps of methanogenic pathway, is divided into two types: cytoplasmic HdrABC in most methanogens and membrane-bound HdrED in Methanosarcina species. In methanotrophs and methyltrophs methane is oxidized to form formaldehyde, which is at the diverging point for further oxidation to CO2 for energy source and assimilation for biosynthesis. There are three pathways that convert formaldehyde to C2 or C3 compounds: serine pathway, ribulose monophosphate pathway, and xylulose monophosphate pathway. The first two pathways are found in prokaryotes and the third is found in yeast. As a special case of methylotrophs, various amines can be used as carbon sources in trimethylamine metabolism.

Serine biosynthesis, glycerate-3P => serine (module M00020, complete in this genome)
(1) 3-Phospho-D-glycerate => 3-Phosphonooxypyruvate. 3-Phospho-D-glycerate + NAD+ <=> 3-Phosphonooxypyruvate + NADH + H+ (R01513, EC 1.1.1.95). Catalysed by D-3-phosphoglycerate dehydrogenase / 2-oxoglutarate reductase: BCM27_16610.
(2) 3-Phosphonooxypyruvate => O-Phospho-L-serine. O-Phospho-L-serine + 2-Oxoglutarate <=> 3-Phosphonooxypyruvate + L-Glutamate (R04173, EC 2.6.1.52). Catalysed by phosphoserine aminotransferase: BCM27_06915.
(3) O-Phospho-L-serine => L-Serine. O-Phospho-L-serine + H2O <=> L-Serine + Orthophosphate (R00582, EC 3.1.3.3). Catalysed by phosphoserine phosphatase: BCM27_16870.

F420 biosynthesis, archaea (module M00378, partly present)
(1) 5-Amino-6-(1-D-ribitylamino)uracil => 5-Amino-5-(4-hydroxybenzyl)-6-(D-ribitylimino)-5,6-dihydrouracil. 5-Amino-6-(1-D-ribitylamino)uracil + L-Tyrosine + S-Adenosyl-L-methionine <=> 5-Amino-5-(4-hydroxybenzyl)-6-(D-ribitylimino)-5,6-dihydrouracil + Iminoglycine + L-Methionine + 5'-Deoxyadenosine (R12161, EC 2.5.1.147). Catalysed by FO synthase: BCM27_17075, BCM27_17085.
(2) 5-Amino-5-(4-hydroxybenzyl)-6-(D-ribitylimino)-5,6-dihydrouracil => 7,8-Didemethyl-8-hydroxy-5-deazariboflavin. 5-Amino-5-(4-hydroxybenzyl)-6-(D-ribitylimino)-5,6-dihydrouracil + S-Adenosyl-L-methionine <=> 7,8-Didemethyl-8-hydroxy-5-deazariboflavin + Ammonia + L-Methionine + 5'-Deoxyadenosine (R12162, EC 4.3.1.32). Catalysed by FO synthase: BCM27_17075, BCM27_17085.
(3) New starting compound: (2S)-2-Phospholactate => (2S)-Lactyl-2-diphospho-5'-guanosine. (2S)-2-Phospholactate + GTP <=> (2S)-Lactyl-2-diphospho-5'-guanosine + Diphosphate (R09397, EC 2.7.7.68). Catalysed by 2-phospho-L-lactate/phosphoenolpyruvate guanylyltransferase: BCM27_16535.
(4) (2S)-Lactyl-2-diphospho-5'-guanosine + 7,8-Didemethyl-8-hydroxy-5-deazariboflavin => Coenzyme F420-0. 7,8-Didemethyl-8-hydroxy-5-deazariboflavin + (2S)-Lactyl-2-diphospho-5'-guanosine <=> Coenzyme F420-0 + GMP (R09398, EC 2.7.8.28). Catalysed by LPPG:FO 2-phospho-L-lactate transferase: BCM27_16970.
(5) Coenzyme F420-0 => Coenzyme F420-1. Coenzyme F420-0 + GTP + L-Glutamate <=> Coenzyme F420-1 + GDP + Orthophosphate (R09399, EC 6.3.2.31). Catalysed by dehydro coenzyme F420 reductase / coenzyme F420-0:L-glutamate ligase / coenzyme F420-1:gamma-L-glutamate ligase: BCM27_16975.
(6) Coenzyme F420-1 => Coenzyme F420. Coenzyme F420-1 + GTP + L-Glutamate <=> Coenzyme F420 + GDP + Orthophosphate (R09400, EC 6.3.2.34). Catalysed by dehydro coenzyme F420 reductase / coenzyme F420-0:L-glutamate ligase / coenzyme F420-1:gamma-L-glutamate ligase: BCM27_16975.

Formaldehyde assimilation, ribulose monophosphate pathway (module M00345, partly present)
(1) D-Ribulose 5-phosphate + Formaldehyde => D-arabino-Hex-3-ulose 6-phosphate. Reaction R05338. No gene is listed for this step.
(2) D-arabino-Hex-3-ulose 6-phosphate => D-Fructose 6-phosphate. Reaction R05339. No gene is listed for this step.
(3) D-Fructose 6-phosphate => D-Fructose 1,6-bisphosphate. ATP + D-Fructose 6-phosphate <=> ADP + D-Fructose 1,6-bisphosphate (R00756, EC 2.7.1.11). Catalysed by ATP-dependent phosphofructokinase / diphosphate-dependent phosphofructokinase: BCM27_16705.
(4) D-Fructose 1,6-bisphosphate <=> D-Glyceraldehyde 3-phosphate. D-Fructose 1,6-bisphosphate <=> Glycerone phosphate + D-Glyceraldehyde 3-phosphate (R01068, EC 4.1.2.13). Catalysed by fructose-bisphosphate aldolase, class II: BCM27_20965.

Further reactions
* Glycine => L-Serine. 5,10-Methylenetetrahydrofolate + Glycine + H2O <=> Tetrahydrofolate + L-Serine (R00945, EC 2.1.2.1). Catalysed by glycine hydroxymethyltransferase: BCM27_01055, BCM27_08670, BCM27_09980.
* 2-Phospho-D-glycerate <=> Phosphoenolpyruvate. 2-Phospho-D-glycerate <=> Phosphoenolpyruvate + H2O (R00658, EC 4.2.1.11). Catalysed by enolase 1/2/3: BCM27_08255.
* Phosphoenolpyruvate => Oxaloacetate. Orthophosphate + Oxaloacetate <=> H2O + Phosphoenolpyruvate + CO2 (R00345, EC 4.1.1.31). Catalysed by phosphoenolpyruvate carboxylase: BCM27_12200.
* Oxaloacetate => (S)-Malate. (S)-Malate + NAD+ <=> Oxaloacetate + NADH + H+ (R00342, EC 1.1.1.37). Catalysed by malate dehydrogenase: BCM27_14090.
* 5,10-Methylenetetrahydromethanopterin => 5-Methyl-5,6,7,8-tetrahydromethanopterin. 5,10-Methylenetetrahydromethanopterin + Reduced coenzyme F420 <=> 5-Methyl-5,6,7,8-tetrahydromethanopterin + Coenzyme F420 (R04464, EC 1.5.98.2). Catalysed by 5,10-methylenetetrahydromethanopterin reductase: BCM27_19765.
* Acetate <=> Acetyl phosphate. ATP + Acetate <=> ADP + Acetyl phosphate (R00315, EC 2.7.2.1). Catalysed by acetate kinase: BCM27_22785.
* Acetyl phosphate <=> Acetyl-CoA. Acetyl-CoA + Orthophosphate <=> CoA + Acetyl phosphate (R00230, EC 2.3.1.8). Catalysed by phosphate acetyltransferase: BCM27_22790.
* Acetate <=> Acetyl-CoA. ATP + Acetate + CoA <=> AMP + Diphosphate + Acetyl-CoA (R00235, EC 6.2.1.1). Catalysed by acetyl-CoA synthetase: BCM27_00775, BCM27_02945.
* (2R)-3-Sulfolactate => 3-Sulfopyruvate. (2R)-3-Sulfolactate + NAD+ <=> 3-Sulfopyruvate + NADH + H+ (R07136, EC 1.1.1.37). Catalysed by malate dehydrogenase: BCM27_14090.
* D-Fructose 1,6-bisphosphate => D-Fructose 6-phosphate. D-Fructose 1,6-bisphosphate + H2O <=> D-Fructose 6-phosphate + Orthophosphate (R00762, EC 3.1.3.11). Catalysed by fructose-1,6-bisphosphatase II: BCM27_08725.
* L-Serine => 5,10-Methylenetetrahydromethanopterin. L-Serine + 5,6,7,8-Tetrahydromethanopterin <=> 5,10-Methylenetetrahydromethanopterin + Glycine + H2O (R09099, EC 2.1.2.1). Catalysed by glycine hydroxymethyltransferase: BCM27_01055, BCM27_08670, BCM27_09980.
* 2-Phospho-D-glycerate <=> 3-Phospho-D-glycerate (R01518, EC 5.4.2.11). Catalysed by 2,3-bisphosphoglycerate-dependent phosphoglycerate mutase: BCM27_05495; 2,3-bisphosphoglycerate-dependent phosphoglycerate mutase: BCM27_24235, BCM27_24280.
* Phosphoenolpyruvate => Enolpyruvoyl-2-diphospho-5'-guanosine. Phosphoenolpyruvate + GTP <=> Enolpyruvoyl-2-diphospho-5'-guanosine + Diphosphate (R12646, EC 2.7.7.105). Catalysed by 2-phospho-L-lactate/phosphoenolpyruvate guanylyltransferase: BCM27_16535.
* Enolpyruvoyl-2-diphospho-5'-guanosine + 7,8-Didemethyl-8-hydroxy-5-deazariboflavin => Dehydro coenzyme F420-0. Enolpyruvoyl-2-diphospho-5'-guanosine + 7,8-Didemethyl-8-hydroxy-5-deazariboflavin <=> GMP + Dehydro coenzyme F420-0 (R12648, EC 2.7.8.28). Catalysed by LPPG:FO 2-phospho-L-lactate transferase: BCM27_16970.
* Dehydro coenzyme F420-0 => Coenzyme F420-0. Coenzyme F420-0 + FMN <=> Dehydro coenzyme F420-0 + Reduced FMN (R12720, EC 1.3.8.17). Catalysed by dehydro coenzyme F420 reductase / coenzyme F420-0:L-glutamate ligase / coenzyme F420-1:gamma-L-glutamate ligase: BCM27_16975.
* Formate => CO2. Formate + NAD+ <=> H+ + CO2 + NADH (R00519, EC 1.17.1.9). Catalysed by formate dehydrogenase major subunit: BCM27_21235, BCM27_21240; formate dehydrogenase iron-sulfur subunit: BCM27_21245.
* Formaldehyde => Formate + Methanol. 2 Formaldehyde + H2O <=> Formate + Methanol (R00614, EC 1.2.98.1). Catalysed by formaldehyde dismutase / methanol dehydrogenase: BCM27_10050.
* S-(Hydroxymethyl)glutathione => S-Formylglutathione. S-(Hydroxymethyl)glutathione + NAD+ <=> S-Formylglutathione + NADH + H+ (R06983, EC 1.1.1.284). Catalysed by S-(hydroxymethyl)glutathione dehydrogenase / alcohol dehydrogenase: BCM27_12880, BCM27_16030.
* Methylamine => N-Methyl-L-glutamate. Methylamine + L-Glutamate <=> Ammonia + N-Methyl-L-glutamate (R01586, EC 2.1.1.21). Catalysed by methylamine---glutamate N-methyltransferase subunit A: BCM27_24810; methylamine---glutamate N-methyltransferase subunit B: BCM27_24805; methylamine---glutamate N-methyltransferase subunit C: BCM27_24800.

Modules complete in this genome
* Serine biosynthesis, glycerate-3P => serine (M00020)
